A KEGG organism pathway
Organism: Geothrix sp. PMB-07 (Prokaryotes > Bacteria > Acidobacteriota > Geothrix)
The steps and any description are KEGG's general ones. This genome's genes are matched to them by orthology.
Only part of this genome's gene assignments is listed here.

## Reaction sequence 1 (genes listed for only part of it)
Step 1: GTP => Formamidopyrimidine nucleoside triphosphate. GTP + H2O <=> Formamidopyrimidine nucleoside triphosphate (R00428, EC 3.5.4.16). Catalysed by GTP cyclohydrolase IA: folE (Q9293_16730).
Step 2: Formamidopyrimidine nucleoside triphosphate => 2,5-Diaminopyrimidine nucleoside triphosphate. Formamidopyrimidine nucleoside triphosphate + H2O <=> 2,5-Diaminopyrimidine nucleoside triphosphate + Formate (R05046, EC 3.5.4.16). Catalysed by GTP cyclohydrolase IA: folE.
Step 3: 2,5-Diaminopyrimidine nucleoside triphosphate <=> 2,5-Diamino-6-(5'-triphosphoryl-3',4'-trihydroxy-2'-oxopentyl)-amino-4-oxopyrimidine (R05048, EC 3.5.4.16). Catalysed by GTP cyclohydrolase IA: folE.
Step 4: 2,5-Diamino-6-(5'-triphosphoryl-3',4'-trihydroxy-2'-oxopentyl)-amino-4-oxopyrimidine => 7,8-Dihydroneopterin 3'-triphosphate. 7,8-Dihydroneopterin 3'-triphosphate + H2O <=> 2,5-Diamino-6-(5'-triphosphoryl-3',4'-trihydroxy-2'-oxopentyl)-amino-4-oxopyrimidine (R04639, EC 3.5.4.16). Catalysed by GTP cyclohydrolase IA: folE.
Step 5: 7,8-Dihydroneopterin 3'-triphosphate => 6-Carboxy-5,6,7,8-tetrahydropterin. 7,8-Dihydroneopterin 3'-triphosphate + H2O <=> 6-Carboxy-5,6,7,8-tetrahydropterin + Acetaldehyde + Triphosphate (R09959, EC 4.1.2.50). Catalysed by 6-pyruvoyltetrahydropterin/6-carboxytetrahydropterin synthase: Q9293_01435.
Step 6: 6-Carboxy-5,6,7,8-tetrahydropterin => 7-Carboxy-7-carbaguanine. Reaction R10002.
Step 7: 7-Carboxy-7-carbaguanine => 7-Cyano-7-carbaguanine. 2 ATP + Ammonia + 7-Carboxy-7-carbaguanine <=> 2 AMP + 2 Diphosphate + 7-Cyano-7-carbaguanine (R09978, EC 6.3.4.20). Catalysed by 7-cyano-7-deazaguanine synthase: queC (Q9293_00665).
Step 8: 7-Cyano-7-carbaguanine => 7-Aminomethyl-7-carbaguanine. 7-Aminomethyl-7-carbaguanine + 2 NADP+ <=> 7-Cyano-7-carbaguanine + 2 NADPH + 2 H+ (R07605, EC 1.7.1.13). Catalysed by 7-cyano-7-deazaguanine reductase: queF (Q9293_00670).

## Further reactions
  6-(Hydroxymethyl)-7,8-dihydropterin => 6-Hydroxymethyl-7,8-dihydropterin diphosphate. ATP + 6-(Hydroxymethyl)-7,8-dihydropterin <=> AMP + 6-Hydroxymethyl-7,8-dihydropterin diphosphate (R03503, EC 2.7.6.3). Catalysed by 2-amino-4-hydroxy-6-hydroxymethyldihydropteridine diphosphokinase: folK (Q9293_00675).
  6-(Hydroxymethyl)-7,8-dihydropterin => Dihydropteroate. 6-(Hydroxymethyl)-7,8-dihydropterin + 4-Aminobenzoate <=> Dihydropteroate + H2O (R03066, EC 2.5.1.15). Catalysed by dihydropteroate synthase: folP (Q9293_08220).
  6-Hydroxymethyl-7,8-dihydropterin diphosphate => Dihydropteroate. 6-Hydroxymethyl-7,8-dihydropterin diphosphate + 4-Aminobenzoate <=> Diphosphate + Dihydropteroate (R03067, EC 2.5.1.15). Catalysed by dihydropteroate synthase: folP.
  GTP => 2,5-Diamino-6-(5-phospho-D-ribosylamino)pyrimidin-4(3H)-one. GTP + 4 H2O <=> Formate + 2,5-Diamino-6-(5-phospho-D-ribosylamino)pyrimidin-4(3H)-one + 2 Orthophosphate (R00425, EC 3.5.4.25). Catalysed by GTP cyclohydrolase II: ribA (Q9293_04945); 3,4-dihydroxy 2-butanone 4-phosphate synthase / GTP cyclohydrolase II: ribB (Q9293_11535).
  7,8-Dihydroneopterin 3'-triphosphate => 6-Pyruvoyltetrahydropterin. 7,8-Dihydroneopterin 3'-triphosphate <=> 6-Pyruvoyltetrahydropterin + Triphosphate (R04286, EC 4.2.3.12). Catalysed by 6-pyruvoyltetrahydropterin/6-carboxytetrahydropterin synthase: Q9293_01435.
  (8S)-3',8-Cyclo-7,8-dihydroguanosine 5'-triphosphate => Precursor Z. (8S)-3',8-Cyclo-7,8-dihydroguanosine 5'-triphosphate + H2O <=> Precursor Z + Diphosphate (R11372, EC 4.6.1.17). Catalysed by cyclic pyranopterin monophosphate synthase: moaC (Q9293_17245).
  Tetrahydrobiopterin => 4a-Hydroxytetrahydrobiopterin. L-Phenylalanine + Tetrahydrobiopterin + Oxygen <=> L-Tyrosine + 4a-Hydroxytetrahydrobiopterin (R07211, EC 1.14.16.1). Catalysed by phenylalanine-4-hydroxylase: Q9293_10705.
  4a-Hydroxytetrahydrobiopterin => Dihydrobiopterin. 4a-Hydroxytetrahydrobiopterin <=> Dihydrobiopterin + H2O (R04734, EC 4.2.1.96). Catalysed by 4a-hydroxytetrahydrobiopterin dehydratase: Q9293_10710.
  Molybdoenzyme molybdenum cofactor => Cytidylyl molybdenum cofactor. Molybdoenzyme molybdenum cofactor + CTP <=> Cytidylyl molybdenum cofactor + Diphosphate (R11582, EC 2.7.7.76). Catalysed by molybdenum cofactor cytidylyltransferase: Q9293_08135.
  Chorismate => 4-Amino-4-deoxychorismate. Chorismate + L-Glutamine <=> 4-Amino-4-deoxychorismate + L-Glutamate (R01716, EC 2.6.1.85). Catalysed by para-aminobenzoate synthetase component II: Q9293_10525.

This pathway is Folate biosynthesis - Geothrix sp. PMB-07.
KEGG pathway gep00790
Class: Metabolism > Metabolism of cofactors and vitamins

## Modules complete in this genome
  PreQ1 biosynthesis, GTP => 7-Aminomethyl-7-deazaguanine (M00988)
